Glutathione metabolism in Thalassarche chlororhynchos

Class: Sulfur metabolism. Proteins placed by automatic annotation (unreviewed entries).

Member: glutathione gamma-glutamate hydrolase (EC 3.4.19.13); gamma-glutamyltransferase (EC 2.3.2.2). Genes: Ggt1 (THACHL_R01869, A0A7L3J0M2)
  an S-substituted glutathione + H2O = an S-substituted L-cysteinylglycine + L-glutamate [RHEA:59468]
  glutathione + H2O = L-cysteinylglycine + L-glutamate [RHEA:28807]
  an N-terminal (5-L-glutamyl)-[peptide] + an alpha-amino acid = 5-L-glutamyl amino acid + an N-terminal L-alpha-aminoacyl-[peptide] [RHEA:23904]
Member: glutathione gamma-glutamate hydrolase (EC 3.4.19.13); gamma-glutamyltransferase (EC 2.3.2.2); leukotriene-C4 hydrolase (EC 3.4.19.14). Genes: Ggt5 (THACHL_R02861, A0A7L3J055)
  an S-substituted glutathione + H2O = an S-substituted L-cysteinylglycine + L-glutamate [RHEA:59468]
  glutathione + H2O = L-cysteinylglycine + L-glutamate [RHEA:28807]
  an N-terminal (5-L-glutamyl)-[peptide] + an alpha-amino acid = 5-L-glutamyl amino acid + an N-terminal L-alpha-aminoacyl-[peptide] [RHEA:23904]
  leukotriene C4 + H2O = leukotriene D4 + L-glutamate [RHEA:31563]
  S-[(2E,6E,10E)-geranylgeranyl]-L-glutathione + H2O = S-[(2E,6E,10E)-geranylgeranyl]-L-cysteinylglycine + L-glutamate [RHEA:65120]
